One subsystem of AGORA2 Parabacteroides chinchillae DSM 29073, a genome-scale metabolic model of Parabacteroides chinchillae DSM 29073, version 2.01: 6 reactions and 6 genes.
Reactions are grouped by the subsystem they have in other AGORA2 strains.

reaction | equation | compartment | EC | gene rule | PMID
arabinose-5-phosphate isomerase | D-ribulose 5-phosphate(2-) ⇌ D-Arabinose 5-phosphate | cytoplasm | 5.3.1.13 | C4S38_RS10285 | -
L-arabinitol:NADP oxidoreductase | L-arabinitol + NADP+ ⇌ L-arabinose + H+ + NADPH | cytoplasm | 1.1.1.21 | C4S38_RS09770 | -
Mannonate oxidoreductase | D-Mannonate + NAD+ ⇌ D-Fructuronate + H+ + NADH | cytoplasm | 1.1.1.57 | C4S38_RS13530 | -
D-mannonate hydrolyase | D-Mannonate → 2-Dehydro-3-deoxy-D-gluconate + H2O | cytoplasm | 4.2.1.8 | C4S38_RS13525 | -
2-dehydro-3-deoxygluconokinase | 2-Dehydro-3-deoxy-D-gluconate + ATP → 2-Dehydro-3-deoxy-D-gluconate 6-phosphate + ADP + H+ | cytoplasm | 2.7.1.178, 2.7.1.45 | C4S38_RS08305 | -
Rhamnulokinase | ATP + L-xylulose ⇌ ADP + H+ + L-Xylulose 1-phosphate | cytoplasm | 2.7.1.5 | C4S38_RS06625 | -

Subsystem: Pentose and glucuronate interconversions